Organism: Oryza barthii
Source: PlantRegMap (part 8 of 8)
Method: promoter scan with the factor's binding motif, no further support

Genes with the motif in their promoter, continued:
OBART10G18070, OBART10G18080, OBART10G18100, OBART10G18110, OBART10G18130, OBART10G18150, OBART10G18160, OBART10G18170, OBART10G18190, OBART10G18200, OBART10G18210, OBART10G18220, OBART10G18300, OBART10G18330, OBART10G18420, OBART10G18430, OBART10G18440, OBART10G18470, OBART10G18480, OBART10G18490, OBART10G18500, OBART10G18560, OBART10G18580, OBART10G18590, OBART10G18600,
OBART10G18640, OBART10G18650, OBART10G18670, OBART10G18680, OBART10G18690, OBART10G18700, OBART10G18720, OBART10G18770, OBART10G18780, OBART10G18790, OBART10G18800, OBART10G18810, OBART10G18820, OBART10G18840, OBART10G18850, OBART10G18870, OBART10G18880, OBART10G18890, OBART10G18900, OBART10G18970, OBART10G18980, OBART10G19000, OBART10G19010, OBART10G19050, OBART10G19140,
OBART10G19170, OBART10G19200, OBART10G19240, OBART10G19330, OBART10G19340, OBART10G19350, OBART10G19360, OBART10G19400, OBART10G19420, OBART10G19440, OBART10G19460, OBART10G19470, OBART10G19480, OBART10G19490, OBART10G19510, OBART10G19550, OBART10G19560, OBART10G19570, OBART10G19590, OBART10G19600, OBART10G19610, OBART10G19620, OBART10G19700, OBART10G19720, OBART10G19730,
OBART10G19740, OBART10G19800, OBART10G19840, OBART10G19860, OBART10G19870, OBART11G00090, OBART11G00110, OBART11G00120, OBART11G00140, OBART11G00170, OBART11G00190, OBART11G00200, OBART11G00220, OBART11G00230, OBART11G00250, OBART11G00270, OBART11G00280, OBART11G00290, OBART11G00330, OBART11G00340, OBART11G00350, OBART11G00400, OBART11G00410, OBART11G00450, OBART11G00480,
OBART11G00490, OBART11G00500, OBART11G00520, OBART11G00540, OBART11G00560, OBART11G00600, OBART11G00630, OBART11G00640, OBART11G00660, OBART11G00670, OBART11G00680, OBART11G00730, OBART11G00750, OBART11G00770, OBART11G00810, OBART11G00900, OBART11G00990, OBART11G01050, OBART11G01080, OBART11G01180, OBART11G01190, OBART11G01200, OBART11G01210, OBART11G01230, OBART11G01250,
OBART11G01260, OBART11G01280, OBART11G01290, OBART11G01320, OBART11G01330, OBART11G01340, OBART11G01370, OBART11G01390, OBART11G01460, OBART11G01480, OBART11G01500, OBART11G01510, OBART11G01520, OBART11G01540, OBART11G01640, OBART11G01650, OBART11G01660, OBART11G01670, OBART11G01700, OBART11G01760, OBART11G01790, OBART11G01810, OBART11G01820, OBART11G01830, OBART11G01860,
OBART11G01970, OBART11G01980, OBART11G02020, OBART11G02040, OBART11G02070, OBART11G02090, OBART11G02100, OBART11G02210, OBART11G02220, OBART11G02290, OBART11G02340, OBART11G02360, OBART11G02370, OBART11G02420, OBART11G02440, OBART11G02470, OBART11G02480, OBART11G02490, OBART11G02500, OBART11G02570, OBART11G02640, OBART11G02670, OBART11G02680, OBART11G02690, OBART11G02740,
OBART11G02780, OBART11G02800, OBART11G02860, OBART11G02870, OBART11G02910, OBART11G02930, OBART11G02950, OBART11G02960, OBART11G02970, OBART11G03030, OBART11G03050, OBART11G03060, OBART11G03080, OBART11G03110, OBART11G03130, OBART11G03150, OBART11G03160, OBART11G03170, OBART11G03190, OBART11G03200, OBART11G03220, OBART11G03230, OBART11G03260, OBART11G03270, OBART11G03290,
OBART11G03300, OBART11G03310, OBART11G03330, OBART11G03340, OBART11G03350, OBART11G03360, OBART11G03370, OBART11G03410, OBART11G03440, OBART11G03500, OBART11G03510, OBART11G03550, OBART11G03560, OBART11G03580, OBART11G03610, OBART11G03630, OBART11G03640, OBART11G03690, OBART11G03700, OBART11G03710, OBART11G03730, OBART11G03760, OBART11G03770, OBART11G03780, OBART11G03790,
OBART11G03810, OBART11G03820, OBART11G03840, OBART11G03850, OBART11G03860, OBART11G03900, OBART11G03920, OBART11G03940, OBART11G03990, OBART11G04000, OBART11G04010, OBART11G04030, OBART11G04040, OBART11G04070, OBART11G04080, OBART11G04120, OBART11G04130, OBART11G04160, OBART11G04180, OBART11G04190, OBART11G04220, OBART11G04230, OBART11G04240, OBART11G04310, OBART11G04330,
OBART11G04340, OBART11G04350, OBART11G04360, OBART11G04400, OBART11G04430, OBART11G04490, OBART11G04510, OBART11G04530, OBART11G04540, OBART11G04570, OBART11G04590, OBART11G04640, OBART11G04650, OBART11G04660, OBART11G04690, OBART11G04720, OBART11G04750, OBART11G04760, OBART11G04770, OBART11G04780, OBART11G04790, OBART11G04800, OBART11G04830, OBART11G04920, OBART11G04930,
OBART11G04940, OBART11G04970, OBART11G05030, OBART11G05060, OBART11G05080, OBART11G05210, OBART11G05250, OBART11G05320, OBART11G05340, OBART11G05350, OBART11G05370, OBART11G05380, OBART11G05400, OBART11G05410, OBART11G05420, OBART11G05430, OBART11G05440, OBART11G05460, OBART11G05490, OBART11G05510, OBART11G05520, OBART11G05540, OBART11G05570, OBART11G05590, OBART11G05610,
OBART11G05620, OBART11G05630, OBART11G05650, OBART11G05670, OBART11G05680, OBART11G05700, OBART11G05720, OBART11G05730, OBART11G05740, OBART11G05810, OBART11G05820, OBART11G05830, OBART11G05870, OBART11G05900, OBART11G05910, OBART11G05920, OBART11G05930, OBART11G05940, OBART11G05960, OBART11G05980, OBART11G05990, OBART11G06000, OBART11G06010, OBART11G06030, OBART11G06040,
OBART11G06080, OBART11G06120, OBART11G06160, OBART11G06230, OBART11G06240, OBART11G06260, OBART11G06300, OBART11G06310, OBART11G06380, OBART11G06430, OBART11G06460, OBART11G06470, OBART11G06510, OBART11G06630, OBART11G06660, OBART11G06670, OBART11G06680, OBART11G06690, OBART11G06700, OBART11G06710, OBART11G06740, OBART11G06760, OBART11G06790, OBART11G06810, OBART11G06820,
OBART11G06860, OBART11G06890, OBART11G06940, OBART11G06970, OBART11G06990, OBART11G07000, OBART11G07070, OBART11G07120, OBART11G07130, OBART11G07140, OBART11G07150, OBART11G07160, OBART11G07170, OBART11G07210, OBART11G07280, OBART11G07300, OBART11G07400, OBART11G07460, OBART11G07480, OBART11G07490, OBART11G07530, OBART11G07550, OBART11G07560, OBART11G07610, OBART11G07640,
OBART11G07670, OBART11G07690, OBART11G07700, OBART11G07750, OBART11G07760, OBART11G07820, OBART11G07830, OBART11G07850, OBART11G07870, OBART11G07890, OBART11G07900, OBART11G07910, OBART11G07940, OBART11G07950, OBART11G07960, OBART11G08060, OBART11G08080, OBART11G08090, OBART11G08100, OBART11G08110, OBART11G08180, OBART11G08200, OBART11G08220, OBART11G08260, OBART11G08270,
OBART11G08290, OBART11G08310, OBART11G08320, OBART11G08340, OBART11G08350, OBART11G08360, OBART11G08370, OBART11G08380, OBART11G08390, OBART11G08400, OBART11G08420, OBART11G08460, OBART11G08480, OBART11G08490, OBART11G08530, OBART11G08540, OBART11G08550, OBART11G08560, OBART11G08600, OBART11G08620, OBART11G08690, OBART11G08700, OBART11G08710, OBART11G08720, OBART11G08750,
OBART11G08820, OBART11G08830, OBART11G08860, OBART11G08870, OBART11G08960, OBART11G08980, OBART11G09060, OBART11G09080, OBART11G09090, OBART11G09100, OBART11G09110, OBART11G09120, OBART11G09130, OBART11G09170, OBART11G09220, OBART11G09230, OBART11G09280, OBART11G09310, OBART11G09340, OBART11G09390, OBART11G09400, OBART11G09410, OBART11G09440, OBART11G09460, OBART11G09490,
OBART11G09500, OBART11G09560, OBART11G09570, OBART11G09640, OBART11G09690, OBART11G09700, OBART11G09840, OBART11G09900, OBART11G09980, OBART11G09990, OBART11G10000, OBART11G10020, OBART11G10030, OBART11G10080, OBART11G10100, OBART11G10180, OBART11G10210, OBART11G10270, OBART11G10290, OBART11G10300, OBART11G10310, OBART11G10360, OBART11G10410, OBART11G10440, OBART11G10460,
OBART11G10490, OBART11G10500, OBART11G10530, OBART11G10570, OBART11G10580, OBART11G10630, OBART11G10730, OBART11G10740, OBART11G10770, OBART11G10780, OBART11G10850, OBART11G10870, OBART11G10880, OBART11G10900, OBART11G10910, OBART11G10920, OBART11G10970, OBART11G10980, OBART11G11010, OBART11G11030, OBART11G11050, OBART11G11070, OBART11G11080, OBART11G11090, OBART11G11110,
OBART11G11120, OBART11G11140, OBART11G11150, OBART11G11160, OBART11G11250, OBART11G11290, OBART11G11300, OBART11G11360, OBART11G11370, OBART11G11560, OBART11G11570, OBART11G11580, OBART11G11590, OBART11G11630, OBART11G11640, OBART11G11670, OBART11G11680, OBART11G11730, OBART11G11770, OBART11G11780, OBART11G11790, OBART11G11850, OBART11G11880, OBART11G11970, OBART11G12030,
OBART11G12040, OBART11G12050, OBART11G12060, OBART11G12080, OBART11G12110, OBART11G12120, OBART11G12130, OBART11G12140, OBART11G12190, OBART11G12200, OBART11G12290, OBART11G12300, OBART11G12330, OBART11G12360, OBART11G12370, OBART11G12490, OBART11G12530, OBART11G12610, OBART11G12620, OBART11G12630, OBART11G12650, OBART11G12660, OBART11G12670, OBART11G12680, OBART11G12710,
OBART11G12720, OBART11G12730, OBART11G12740, OBART11G12840, OBART11G12860, OBART11G12910, OBART11G12920, OBART11G12930, OBART11G12940, OBART11G12950, OBART11G12960, OBART11G12970, OBART11G13000, OBART11G13050, OBART11G13060, OBART11G13080, OBART11G13090, OBART11G13240, OBART11G13250, OBART11G13310, OBART11G13320, OBART11G13330, OBART11G13340, OBART11G13350, OBART11G13390,
OBART11G13430, OBART11G13440, OBART11G13470, OBART11G13480, OBART11G13500, OBART11G13510, OBART11G13520, OBART11G13540, OBART11G13550, OBART11G13630, OBART11G13640, OBART11G13650, OBART11G13680, OBART11G13720, OBART11G13750, OBART11G13840, OBART11G13850, OBART11G13910, OBART11G14020, OBART11G14050, OBART11G14150, OBART11G14190, OBART11G14200, OBART11G14220, OBART11G14230,
OBART11G14240, OBART11G14260, OBART11G14270, OBART11G14290, OBART11G14300, OBART11G14320, OBART11G14330, OBART11G14370, OBART11G14410, OBART11G14440, OBART11G14480, OBART11G14510, OBART11G14540, OBART11G14550, OBART11G14570, OBART11G14580, OBART11G14630, OBART11G14750, OBART11G14760, OBART11G14790, OBART11G14810, OBART11G14830, OBART11G14840, OBART11G14950, OBART11G15010,
OBART11G15050, OBART11G15080, OBART11G15090, OBART11G15110, OBART11G15200, OBART11G15220, OBART11G15240, OBART11G15250, OBART11G15260, OBART11G15270, OBART11G15300, OBART11G15350, OBART11G15360, OBART11G15400, OBART11G15430, OBART11G15440, OBART11G15470, OBART11G15490, OBART11G15530, OBART11G15540, OBART11G15550, OBART11G15570, OBART11G15580, OBART11G15590, OBART11G15620,
OBART11G15640, OBART11G15650, OBART11G15660, OBART11G15670, OBART11G15700, OBART11G15720, OBART11G15790, OBART11G15810, OBART11G15820, OBART11G15840, OBART11G15860, OBART11G15880, OBART11G15890, OBART11G15900, OBART11G15910, OBART11G15950, OBART11G15960, OBART11G16010, OBART11G16030, OBART11G16040, OBART11G16050, OBART11G16060, OBART11G16070, OBART11G16080, OBART11G16090,
OBART11G16130, OBART11G16150, OBART11G16160, OBART11G16180, OBART11G16200, OBART11G16210, OBART11G16230, OBART11G16260, OBART11G16270, OBART11G16280, OBART11G16290, OBART11G16320, OBART11G16340, OBART11G16360, OBART11G16370, OBART11G16400, OBART11G16430, OBART11G16460, OBART11G16470, OBART11G16480, OBART11G16490, OBART11G16510, OBART11G16520, OBART11G16540, OBART11G16550,
OBART11G16570, OBART11G16580, OBART11G16590, OBART11G16620, OBART11G16640, OBART11G16660, OBART11G16680, OBART11G16700, OBART11G16710, OBART11G16730, OBART11G16740, OBART11G16750, OBART11G16820, OBART11G16870, OBART11G16900, OBART11G16930, OBART11G17040, OBART11G17050, OBART11G17060, OBART11G17120, OBART11G17200, OBART11G17240, OBART11G17260, OBART11G17330, OBART11G17350,
OBART11G17400, OBART11G17420, OBART11G17450, OBART11G17500, OBART11G17520, OBART11G17540, OBART11G17550, OBART11G17560, OBART11G17610, OBART11G17660, OBART11G17700, OBART11G17710, OBART11G17720, OBART11G17760, OBART11G17800, OBART11G17810, OBART11G17850, OBART11G17910, OBART11G17950, OBART11G17970, OBART11G17980, OBART11G17990, OBART11G18030, OBART11G18080, OBART11G18110,
OBART11G18120, OBART11G18150, OBART11G18170, OBART11G18180, OBART11G18190, OBART11G18230, OBART11G18290, OBART11G18310, OBART11G18330, OBART11G18340, OBART11G18350, OBART11G18380, OBART11G18400, OBART11G18520, OBART11G18540, OBART11G18550, OBART11G18590, OBART11G18620, OBART11G18630, OBART11G18670, OBART11G18690, OBART11G18710, OBART11G18720, OBART11G18730, OBART11G18740,
OBART11G18750, OBART11G18760, OBART11G18770, OBART11G18790, OBART11G18830, OBART11G18840, OBART11G18850, OBART11G18860, OBART11G18890, OBART11G18900, OBART11G18940, OBART11G18950, OBART11G18960, OBART11G18990, OBART11G19030, OBART11G19120, OBART11G19130, OBART11G19160, OBART11G19170, OBART11G19210, OBART11G19220, OBART11G19230, OBART11G19240, OBART11G19280, OBART11G19290,
OBART11G19310, OBART11G19370, OBART11G19380, OBART11G19400, OBART11G19420, OBART11G19440, OBART11G19460, OBART11G19510, OBART11G19680, OBART11G19710, OBART11G19730, OBART11G19740, OBART11G19800, OBART11G19840, OBART11G19850, OBART11G19870, OBART11G19890, OBART11G19910, OBART11G19930, OBART11G19950, OBART11G19980, OBART11G20010, OBART11G20020, OBART11G20030, OBART11G20050,
OBART11G20060, OBART11G20070, OBART11G20080, OBART11G20100, OBART11G20120, OBART11G20140, OBART11G20200, OBART11G20210, OBART11G20240, OBART11G20290, OBART11G20300, OBART11G20310, OBART11G20320, OBART11G20340, OBART11G20390, OBART11G20400, OBART11G20410, OBART11G20440, OBART11G20450, OBART11G20460, OBART11G20470, OBART11G20500, OBART11G20510, OBART11G20520, OBART11G20540,
OBART11G20570, OBART11G20590, OBART11G20650, OBART11G20660, OBART11G20670, OBART11G20690, OBART11G20710, OBART11G20720, OBART11G20740, OBART11G20770, OBART11G20780, OBART11G20800, OBART11G20830, OBART11G20920, OBART11G20940, OBART11G20950, OBART11G20960, OBART11G20970, OBART11G20990, OBART11G21000, OBART11G21010, OBART11G21040, OBART11G21060, OBART11G21080, OBART11G21100,
OBART11G21170, OBART11G21280, OBART11G21370, OBART11G21410, OBART11G21430, OBART11G21460, OBART11G21470, OBART11G21530, OBART11G21570, OBART11G21620, OBART11G21690, OBART11G21700, OBART11G21710, OBART11G21770, OBART11G21790, OBART11G21800, OBART11G21810, OBART11G21820, OBART11G21850, OBART11G21890, OBART11G21910, OBART11G21960, OBART11G22000, OBART11G22010, OBART11G22040,
OBART11G22050, OBART11G22150, OBART11G22190, OBART11G22200, OBART11G22210, OBART11G22310, OBART11G22430, OBART11G22460, OBART11G22530, OBART11G22550, OBART11G22560, OBART11G22570, OBART11G22590, OBART11G22600, OBART11G22640, OBART11G22650, OBART11G22660, OBART11G22730, OBART11G22740, OBART11G22760, OBART11G22800, OBART11G22820, OBART11G22850, OBART11G22860, OBART11G22880,
OBART11G23000, OBART11G23070, OBART11G23080, OBART11G23110, OBART11G23120, OBART11G23130, OBART11G23140, OBART11G23200, OBART11G23300, OBART11G23350, OBART11G23370, OBART11G23380, OBART11G23390, OBART11G23450, OBART11G23460, OBART11G23470, OBART11G23490, OBART11G23500, OBART11G23510, OBART11G23550, OBART11G23590, OBART11G23610, OBART11G23620, OBART11G23640, OBART11G23650,
OBART11G23660, OBART11G23680, OBART11G23730, OBART11G23780, OBART11G23840, OBART11G23870, OBART12G00020, OBART12G00040, OBART12G00050, OBART12G00060, OBART12G00090, OBART12G00110, OBART12G00120, OBART12G00130, OBART12G00180, OBART12G00240, OBART12G00250, OBART12G00260, OBART12G00300, OBART12G00310, OBART12G00420, OBART12G00430, OBART12G00440, OBART12G00450, OBART12G00470,
OBART12G00480, OBART12G00510, OBART12G00630, OBART12G00660, OBART12G00690, OBART12G00730, OBART12G00790, OBART12G00810, OBART12G00830, OBART12G00860, OBART12G00900, OBART12G00920, OBART12G00960, OBART12G00980, OBART12G01060, OBART12G01070, OBART12G01090, OBART12G01110, OBART12G01120, OBART12G01200, OBART12G01210, OBART12G01220, OBART12G01230, OBART12G01240, OBART12G01250,
OBART12G01260, OBART12G01360, OBART12G01370, OBART12G01380, OBART12G01390, OBART12G01410, OBART12G01430, OBART12G01440, OBART12G01450, OBART12G01470, OBART12G01490, OBART12G01510, OBART12G01560, OBART12G01650, OBART12G01660, OBART12G01680, OBART12G01700, OBART12G01730, OBART12G01750, OBART12G01810, OBART12G01820, OBART12G01880, OBART12G01890, OBART12G01960, OBART12G01980,
OBART12G01990, OBART12G02000, OBART12G02030, OBART12G02080, OBART12G02090, OBART12G02130, OBART12G02190, OBART12G02260, OBART12G02270, OBART12G02280, OBART12G02290, OBART12G02370, OBART12G02380, OBART12G02410, OBART12G02420, OBART12G02490, OBART12G02550, OBART12G02560, OBART12G02570, OBART12G02590, OBART12G02620, OBART12G02670, OBART12G02700, OBART12G02740, OBART12G02750,
OBART12G02760, OBART12G02770, OBART12G02800, OBART12G02810, OBART12G02880, OBART12G02900, OBART12G02910, OBART12G02950, OBART12G02970, OBART12G02980, OBART12G02990, OBART12G03000, OBART12G03010, OBART12G03020, OBART12G03040, OBART12G03050, OBART12G03060, OBART12G03070, OBART12G03080, OBART12G03100, OBART12G03120, OBART12G03160, OBART12G03230, OBART12G03240, OBART12G03250,
OBART12G03280, OBART12G03290, OBART12G03300, OBART12G03310, OBART12G03330, OBART12G03370, OBART12G03380, OBART12G03410, OBART12G03420, OBART12G03430, OBART12G03440, OBART12G03450, OBART12G03460, OBART12G03510, OBART12G03530, OBART12G03540, OBART12G03550, OBART12G03560, OBART12G03570, OBART12G03580, OBART12G03620, OBART12G03640, OBART12G03650, OBART12G03670, OBART12G03690,
OBART12G03710, OBART12G03730, OBART12G03740, OBART12G03750, OBART12G03780, OBART12G03790, OBART12G03800, OBART12G03810, OBART12G03820, OBART12G03850, OBART12G03880, OBART12G03950, OBART12G03970, OBART12G03980, OBART12G04000, OBART12G04030, OBART12G04040, OBART12G04050, OBART12G04080, OBART12G04090, OBART12G04110, OBART12G04120, OBART12G04130, OBART12G04140, OBART12G04180,
OBART12G04190, OBART12G04200, OBART12G04230, OBART12G04250, OBART12G04260, OBART12G04270, OBART12G04310, OBART12G04320, OBART12G04340, OBART12G04370, OBART12G04400, OBART12G04430, OBART12G04440, OBART12G04450, OBART12G04520, OBART12G04590, OBART12G04600, OBART12G04630, OBART12G04650, OBART12G04670, OBART12G04680, OBART12G04690, OBART12G04700, OBART12G04720, OBART12G04760,
OBART12G04780, OBART12G04790, OBART12G04820, OBART12G04830, OBART12G04840, OBART12G04850, OBART12G04860, OBART12G04900, OBART12G04910, OBART12G04920, OBART12G04930, OBART12G04940, OBART12G05000, OBART12G05010, OBART12G05020, OBART12G05040, OBART12G05090, OBART12G05110, OBART12G05120, OBART12G05180, OBART12G05200, OBART12G05260, OBART12G05290, OBART12G05300, OBART12G05330,
OBART12G05360, OBART12G05410, OBART12G05430, OBART12G05440, OBART12G05460, OBART12G05470, OBART12G05520, OBART12G05530, OBART12G05600, OBART12G05630, OBART12G05660, OBART12G05680, OBART12G05720, OBART12G05730, OBART12G05740, OBART12G05790, OBART12G05970, OBART12G05980, OBART12G05990, OBART12G06000, OBART12G06040, OBART12G06130, OBART12G06140, OBART12G06190, OBART12G06200,
OBART12G06210, OBART12G06250, OBART12G06280, OBART12G06300, OBART12G06310, OBART12G06320, OBART12G06360, OBART12G06370, OBART12G06380, OBART12G06480, OBART12G06490, OBART12G06550, OBART12G06580, OBART12G06610, OBART12G06620, OBART12G06630, OBART12G06640, OBART12G06650, OBART12G06660, OBART12G06680, OBART12G06700, OBART12G06710, OBART12G06720, OBART12G06740, OBART12G06750,
OBART12G06840, OBART12G06850, OBART12G06860, OBART12G06900, OBART12G06920, OBART12G06970, OBART12G07060, OBART12G07070, OBART12G07100, OBART12G07110, OBART12G07130, OBART12G07150, OBART12G07160, OBART12G07170, OBART12G07200, OBART12G07220, OBART12G07250, OBART12G07260, OBART12G07270, OBART12G07290, OBART12G07300, OBART12G07310, OBART12G07400, OBART12G07410, OBART12G07420,
OBART12G07430, OBART12G07440, OBART12G07470, OBART12G07490, OBART12G07520, OBART12G07540, OBART12G07550, OBART12G07590, OBART12G07710, OBART12G07730, OBART12G07750, OBART12G07780, OBART12G07800, OBART12G07840, OBART12G07850, OBART12G07870, OBART12G07880, OBART12G07890, OBART12G07900, OBART12G07910, OBART12G07930, OBART12G07960, OBART12G08040, OBART12G08060, OBART12G08080,
OBART12G08110, OBART12G08120, OBART12G08130, OBART12G08150, OBART12G08170, OBART12G08190, OBART12G08260, OBART12G08270, OBART12G08300, OBART12G08320, OBART12G08340, OBART12G08360, OBART12G08370, OBART12G08410, OBART12G08420, OBART12G08450, OBART12G08560, OBART12G08570, OBART12G08580, OBART12G08590, OBART12G08610, OBART12G08620, OBART12G08650, OBART12G08720, OBART12G08730,
OBART12G08760, OBART12G08790, OBART12G08800, OBART12G08820, OBART12G08830, OBART12G08840, OBART12G08850, OBART12G08880, OBART12G08890, OBART12G08900, OBART12G08960, OBART12G08990, OBART12G09020, OBART12G09050, OBART12G09060, OBART12G09120, OBART12G09140, OBART12G09160, OBART12G09220, OBART12G09250, OBART12G09260, OBART12G09290, OBART12G09330, OBART12G09360, OBART12G09380,
OBART12G09390, OBART12G09410, OBART12G09440, OBART12G09450, OBART12G09460, OBART12G09470, OBART12G09500, OBART12G09520, OBART12G09560, OBART12G09690, OBART12G09700, OBART12G09710, OBART12G09750, OBART12G09780, OBART12G09820, OBART12G09840, OBART12G09970, OBART12G09980, OBART12G10000, OBART12G10010, OBART12G10040, OBART12G10050, OBART12G10080, OBART12G10120, OBART12G10140,
OBART12G10180, OBART12G10200, OBART12G10230, OBART12G10290, OBART12G10320, OBART12G10360, OBART12G10400, OBART12G10430, OBART12G10460, OBART12G10550, OBART12G10560, OBART12G10600, OBART12G10680, OBART12G10690, OBART12G10730, OBART12G10800, OBART12G10820, OBART12G10890, OBART12G10910, OBART12G10930, OBART12G10960, OBART12G10970, OBART12G10990, OBART12G11120, OBART12G11160,
OBART12G11190, OBART12G11210, OBART12G11240, OBART12G11250, OBART12G11260, OBART12G11310, OBART12G11320, OBART12G11470, OBART12G11480, OBART12G11540, OBART12G11550, OBART12G11600, OBART12G11630, OBART12G11680, OBART12G11700, OBART12G11730, OBART12G11740, OBART12G11760, OBART12G11770, OBART12G11820, OBART12G11830, OBART12G11840, OBART12G11860, OBART12G11880, OBART12G11890,
OBART12G11950, OBART12G12080, OBART12G12090, OBART12G12140, OBART12G12190, OBART12G12230, OBART12G12260, OBART12G12270, OBART12G12300, OBART12G12310, OBART12G12350, OBART12G12360, OBART12G12440, OBART12G12450, OBART12G12480, OBART12G12490, OBART12G12610, OBART12G12620, OBART12G12640, OBART12G12680, OBART12G12690, OBART12G12700, OBART12G12710, OBART12G12720, OBART12G12800,
OBART12G12820, OBART12G12830, OBART12G12900, OBART12G12920, OBART12G12950, OBART12G12960, OBART12G12970, OBART12G12980, OBART12G13010, OBART12G13030, OBART12G13060, OBART12G13070, OBART12G13080, OBART12G13110, OBART12G13130, OBART12G13170, OBART12G13200, OBART12G13210, OBART12G13220, OBART12G13230, OBART12G13240, OBART12G13260, OBART12G13270, OBART12G13280, OBART12G13300,
OBART12G13310, OBART12G13340, OBART12G13350, OBART12G13360, OBART12G13390, OBART12G13440, OBART12G13470, OBART12G13520, OBART12G13530, OBART12G13540, OBART12G13550, OBART12G13640, OBART12G13650, OBART12G13660, OBART12G13680, OBART12G13690, OBART12G13720, OBART12G13730, OBART12G13740, OBART12G13820, OBART12G13830, OBART12G13860, OBART12G13870, OBART12G13880, OBART12G14030,
OBART12G14050, OBART12G14080, OBART12G14120, OBART12G14170, OBART12G14220, OBART12G14250, OBART12G14270, OBART12G14310, OBART12G14320, OBART12G14340, OBART12G14360, OBART12G14380, OBART12G14410, OBART12G14430, OBART12G14440, OBART12G14450, OBART12G14460, OBART12G14470, OBART12G14490, OBART12G14500, OBART12G14560, OBART12G14590, OBART12G14600, OBART12G14610, OBART12G14620,
OBART12G14630, OBART12G14640, OBART12G14650, OBART12G14740, OBART12G14770, OBART12G14820, OBART12G14830, OBART12G14840, OBART12G14880, OBART12G14890, OBART12G14910, OBART12G14930, OBART12G14940, OBART12G15000, OBART12G15010, OBART12G15040, OBART12G15090, OBART12G15100, OBART12G15130, OBART12G15140, OBART12G15150, OBART12G15170, OBART12G15180, OBART12G15190, OBART12G15220,
OBART12G15260, OBART12G15270, OBART12G15330, OBART12G15340, OBART12G15350, OBART12G15370, OBART12G15430, OBART12G15440, OBART12G15450, OBART12G15470, OBART12G15490, OBART12G15500, OBART12G15510, OBART12G15520, OBART12G15530, OBART12G15540, OBART12G15550, OBART12G15560, OBART12G15570, OBART12G15580, OBART12G15590, OBART12G15630, OBART12G15690, OBART12G15720, OBART12G15740,
OBART12G15770, OBART12G15790, OBART12G15800, OBART12G15820, OBART12G15830, OBART12G15900, OBART12G15920, OBART12G15930, OBART12G15940, OBART12G15980, OBART12G15990, OBART12G16000, OBART12G16060, OBART12G16070, OBART12G16090, OBART12G16100, OBART12G16120, OBART12G16140, OBART12G16150, OBART12G16160, OBART12G16170, OBART12G16180, OBART12G16200, OBART12G16220, OBART12G16230,
OBART12G16240, OBART12G16250, OBART12G16270, OBART12G16280, OBART12G16300, OBART12G16310, OBART12G16320, OBART12G16330, OBART12G16370, OBART12G16380, OBART12G16400, OBART12G16450, OBART12G16520, OBART12G16530, OBART12G16540, OBART12G16600, OBART12G16610, OBART12G16620, OBART12G16630, OBART12G16640, OBART12G16650, OBART12G16660, OBART12G16690, OBART12G16720, OBART12G16730,
OBART12G16750, OBART12G16760, OBART12G16790, OBART12G16830, OBART12G16840, OBART12G16860, OBART12G16870, OBART12G16900, OBART12G16970, OBART12G16980, OBART12G17050, OBART12G17070, OBART12G17080, OBART12G17100, OBART12G17170, OBART12G17180, OBART12G17220, OBART12G17230, OBART12G17240, OBART12G17250, OBART12G17270, OBART12G17280, OBART12G17380, OBART12G17390, OBART12G17410,
OBART12G17420, OBART12G17430, OBART12G17460, OBART12G17490, OBART12G17520, OBART12G17540, OBART12G17550, OBART12G17570, OBART12G17580, OBART12G17640, OBART12G17650, OBART12G17690, OBART12G17700, OBART12G17720, OBART12G17740, OBART12G17750, OBART12G17760, OBART12G17790, OBART12G17800, OBART12G17810, OBART12G17860, OBART12G17890, OBART12G17910, OBART12G17920, OBART12G17930,
OBART12G17960, OBART12G17970, OBART12G18000, OBART12G18010, OBART12G18020, OBART12G18050, OBART12G18060, OBART12G18070, OBART12G18080, OBART12G18090, OBART12G18150, OBART12G18160, OBART12G18170, OBART12G18190, OBART12G18200, OBART12G18230, OBART12G18240, OBART12G18260, OBART12G18270, OBART12G18290, OBART12G18310, OBART12G18320, OBART12G18370, OBART12G18390, OBART12G18400,
OBART12G18410, OBART12G18420, OBART12G18430, OBART12G18440, OBART12G18450, OBART12G18460, OBART12G18470, OBART12G18480, OBART12G18530, OBART12G18600, OBART12G18610, OBART12G18620, OBART12G18630, OBART12G18680, OBART12G18690, OBART12G18700, OBART12G18720, OBART12G18740, OBART12G18750, OBART12G18790, OBART12G18810, OBART12G18840, OBART12G18850, OBART12G18860, OBART12G18870,
OBART12G18880, OBART12G18910, OBART12G18920, OBART12G18930, OBART12G18940, OBART12G19000, OBART12G19020, OBART12G19040, OBART12G19090, OBART12G19130, OBART12G19140, OBART12G19150, OBART12G19160, OBART12G19170, OBART12G19180, OBART12G19190, OBART12G19200, OBART12G19220, OBART12G19230, OBART12G19280, OBART12G19290, OBART12G19300, OBART12G19310, OBART12G19320, OBART12G19340,
OBART12G19360, OBART12G19370, OBART12G19410, OBART12G19420, OBART12G19430, OBART12G19440, OBART12G19450, OBART12G19460, OBART12G19470, OBART12G19500, OBART12G19540, OBART12G19550, OBART12G19590, OBART12G19650, OBART12G19660, OBART12G19670, OBART12G19690, OBART12G19700, OBART12G19720, OBART12G19730, OBART12G19740, OBART12G19760, OBART12G19790, OBART12G19810, OBART12G19820,
OBART12G19850, OBART12G19890, OBART12G19900, OBART12G19940, OBART12G19990, OBART12G20030, OBART12G20050, OBART12G20060, OBART12G20090, OBART12G20110, OBART12G20150, OBART12G20170, OBART12G20180, OBART12G20260, OBART12G20270, OBART12G20280, OBARTa0025D24.13, OBARTa0026G07.2, OBARTa0026G07.21, OBARTa0033B20.6, OBARTa0044N24.18-1, OBARTa0081N18.16, PFK, PFP-ALPHA, PSD2,
PURA, TOP6A

Regulon: OBART02G26470 targets
